Paramecium bursaria Chlorella virus AN69C

Carbohydrate-active enzymes of this genome, by CAZy family (locus or protein name [GenBank protein]).
Taxonomy ID: 240269
Lineage: Viruses; Varidnaviria; Bamfordvirae; Nucleocytoviricota; Megaviricetes; Algavirales; Phycodnaviridae; Chlorovirus; unclassified Chlorovirus
Glycoside Hydrolases (GH) in 4 proteins; GlycosylTransferases (GT) in 9 proteins; Polysaccharide Lyases (PL) in 3 proteins; Auxiliary Activitys (AA) in 1 proteins; Carbohydrate-Binding Modules (CBM) in 2 proteins

GH16
  PBCVAN69C_102L [AGE48353.1]
GH18
  PBCVAN69C_297R [AGE48437.1]
GH46
  PBCVAN69C_331L [AGE48451.1]
GT2
  PBCVAN69C_123R [AGE48360.1]
  PBCVAN69C_390R [AGE48477.1]
  PBCVAN69C_104R [AGE48354.1]
  PBCVAN69C_255R [AGE48420.1]
GT4
  PBCVAN69C_559R [AGE48552.1]
GT114
  PBCVAN69C_078L [AGE48340.1]
GTnc
  PBCVAN69C_064L [AGE48335.1]
  PBCVAN69C_074R [AGE48339.1]
GTnc+GTnc
  PBCVAN69C_065R [AGE48336.1]
PL14
  PBCVAN69C_386R (fragment) [AGE48475.1]
  PBCVAN69C_250L [AGE48418.1]
  PBCVAN69C_540R [AGE48544.1]
AA15+CBM14
  PBCVAN69C_395L [AGE48478.1]
CBM2+GH18+GH18
  PBCVAN69C_204R [AGE48399.1]